MapMan bin: Nutrient uptake > phosphorus assimilation > phosphate uptake > phosphate transporter (PHO1)
Species: Manihot esculenta
Database: MapMan bin assignment (MapMan store resource 540)
Identifier: 25.3.2.2
Parent bin: Nutrient uptake > phosphorus assimilation > phosphate uptake

Genes assigned to this bin (8):
- LOC110600886 (phosphate transporter PHO1)
- LOC110609757 (phosphate transporter PHO1 homolog 9)
- LOC110612002 (phosphate transporter PHO1)
- LOC110615066 (phosphate transporter PHO1 homolog 3)
- LOC110617707 (phosphate transporter PHO1 homolog 1)
- LOC110618660 (phosphate transporter PHO1 homolog 9)
- LOC110622831 (phosphate transporter PHO1 homolog 10)
- LOC110623783 (phosphate transporter PHO1 homolog 3-like)
